Organism: Mus musculus

## Function
Regulatory subunit of the cAMP-dependent protein kinases involved in cAMP signaling in cells.

Enzyme or complex: cAMP-dependent protein kinase type I-alpha regulatory subunit (Prkar1a, UniProt Q9JHR6)